Sterol biosynthesis in Genlisea aurea

Class: Steroid biosynthesis. Proteins placed by automatic annotation (unreviewed entries).

Member: 24-methylenesterol C-methyltransferase (EC 2.1.1.143). Genes: M569_08004 (S8CJ60)
  24-methylidenelophenol + S-adenosyl-L-methionine = (Z)-24-ethylidenelophenol + S-adenosyl-L-homocysteine + H(+) [RHEA:21044]
